One subsystem of EMBL GEMs Thermoanaerobacter kivui DSM 2030 LKT 1, a genome-scale metabolic model of Thermoanaerobacter kivui DSM 2030 LKT 1: 25 reactions and 8 genes.
The model file names no subsystems; reactions are grouped by the subsystem or pathway that their identifiers have in BiGG, VMH, KEGG or MetaCyc, so a group may be only a fragment of its pathway.

1. Chloride transport out via proton antiport (2:1) (periplasm)
   H+ [cytosol] + 2 Chloride [periplasm] => 2 Chloride [cytosol] + H+ [periplasm]

2. Copper transport in via permease (no H+)
   Cu2+ [periplasm] => Cu2+ [cytosol]
   Genes: WP_049684349.1

3. FMNH2-dependent monooxygenase (methanesulfonate), EC 1.14.14.5
   Reduced FMN + Methanesulfonate + O2 => Formaldehyde + FMN + H+ + H2O + Sulfite  (cytosol)

4. Fe-enterobactin transport via ABC system (periplasm), EC 3.6.3.34
   ATP [cytosol] + H2O [cytosol] + Fe-enterobactin [periplasm] => ADP [cytosol] + Fe-enterobactin [cytosol] + H+ [cytosol] + Phosphate [cytosol]

5. Enterochelin Esterase (Fe containing)
   Fe-enterobactin + 3 H2O => 3 2,3-dihydroxybenzoylserine + Fe3+ + 3 H+  (cytosol)

6. Fe-enterobactin reduction (Fe(III)-unloading)
   2 Fe-enterobactin + Reduced FMN => 2 Enterochelin + 2 Fe2+ + FMN + 2 H+  (cytosol)

7. Iron (Fe+2) transport out via proton antiport (periplasm)
   Fe2+ [cytosol] + H+ [periplasm] => H+ [cytosol] + Fe2+ [periplasm]
   Genes: WP_019907181.1

8. Iron (+2) transport in via permease (no H+)
   Fe2+ [periplasm] => Fe2+ [cytosol]
   Genes: WP_049684349.1

9. Enterochelin transport (secretion periplasm)
   Enterochelin [periplasm] + H+ [periplasm] => H+ [cytosol] + Enterochelin [extracellular space]

10. Magnesium (Mg+2) ABC transporter (ubtake, periplasm), EC 3.6.3.2
   ATP [cytosol] + H2O [cytosol] + Magnesium [periplasm] => ADP [cytosol] + H+ [cytosol] + Magnesium [cytosol] + Phosphate [cytosol]
   Genes: WP_049684949.1 or WP_049685962.1

11. Sodium transport out via proton antiport (cytoplasm to periplasm)
   Sodium [cytosol] + H+ [periplasm] => H+ [cytosol] + Sodium [periplasm]
   Genes: WP_049685581.1

12. Ammonia reversible transport (periplasm)
   Ammonium [periplasm] <=> Ammonium [cytosol]
   Genes: none (spontaneous)

13. Phosphate reversible transport via symport (periplasm)
   H+ [periplasm] + Phosphate [periplasm] <=> H+ [cytosol] + Phosphate [cytosol]
   Genes: WP_049684452.1

14. Sulfate transport via ABC system (periplasm), EC 3.6.3.25
   ATP [cytosol] + H2O [cytosol] + Sulfate [periplasm] => ADP [cytosol] + H+ [cytosol] + Phosphate [cytosol] + Sulfate [cytosol]

15. Cadmium (Cd+2) transport out via proton antiport (periplasm)
   Cadmium [cytosol] + H+ [periplasm] => H+ [cytosol] + Cadmium [periplasm]
   Genes: WP_019907181.1 or WP_049684443.1

16. Cadmium (+2) transport in via permease (no H+)
   Cadmium [periplasm] => Cadmium [cytosol]
   Genes: WP_049684349.1

17. Cobalt (Co+2) transport out via proton antiport (periplasm)
   Co2+ [cytosol] + H+ [periplasm] => H+ [cytosol] + Co2+ [periplasm]
   Genes: WP_019907181.1 or WP_049684443.1

18. Cobalt transport in via permease (no H+)
   Co2+ [periplasm] => Co2+ [cytosol]
   Genes: WP_049684349.1

19. Manganese (Mn+2) transport out via proton antiport (periplasm)
   Mn2+ [cytosol] + H+ [periplasm] => H+ [cytosol] + Mn2+ [periplasm]
   Genes: WP_019907181.1 or WP_049684443.1

20. Manganese transport in via permease (no H+)
   Mn2+ [periplasm] => Mn2+ [cytosol]
   Genes: WP_049684349.1

21. Nickle (Ni+2) transport out via proton antiport (periplasm)
   Nickel [cytosol] + H+ [periplasm] => H+ [cytosol] + Nickel [periplasm]
   Genes: WP_019907181.1 or WP_049684443.1

22. Nickel transport via ABC system (uptake, periplasm), EC 3.6.3.24
   ATP [cytosol] + H2O [cytosol] + Nickel [periplasm] => ADP [cytosol] + H+ [cytosol] + Nickel [cytosol] + Phosphate [cytosol]
   Genes: WP_049685962.1

23. Zinc (Zn+2) ABC transporter, efflux (periplasm), EC 3.6.3.5
   ATP [cytosol] + H2O [cytosol] + Zinc [cytosol] => ADP [cytosol] + H+ [cytosol] + Phosphate [cytosol] + Zinc [periplasm]
   Genes: WP_011026487.1

24. Zinc transport in via permease (no H+)
   Zinc [periplasm] => Zinc [cytosol]
   Genes: WP_049684349.1

25. Zinc (Zn+2) transport out via proton antiport (periplasm)
   Zinc [cytosol] + H+ [periplasm] => H+ [cytosol] + Zinc [periplasm]
   Genes: WP_019907181.1 or WP_049684443.1

Genes: WP_019907181.1, WP_049684443.1, WP_049684349.1, WP_049684949.1, WP_049685962.1, WP_049685581.1, WP_049684452.1, WP_011026487.1

Subsystem: Inorganic Ion Transport and Metabolism